Organism: Salvia bowleyana
Source: MapMan bin assignment (PLAZA 5.0)

Genes assigned to this bin (65):
SalBow8G3120, SalBow8G5016, SalBow5G0555, SalBow6G1196, SalBow3G1890, SalBow2G1668, SalBow8G0657, SalBow6G4392, SalBow6G6584, SalBow8G3897, SalBow8G4172, SalBow5G4815, SalBow6G0696, SalBow8G0074, SalBow7G1107, SalBow4G2114, SalBow5G2500, SalBow4G1209, SalBow8G2250, SalBow8G5330, SalBow6G2313, SalBow6G0418, SalBow6G0699, SalBow8G4841, SalBow8G3508,
SalBow8G5237, SalBow5G0217, SalBow7G1609, SalBow7G1650, SalBow3G3233, SalBow2G2021, SalBow4G2100, SalBow4G1335, SalBow8G3026, SalBow1G3433, SalBow7G3756, SalBow5G3328, SalBow4G2317, SalBow5G2209, SalBow1G5183, SalBow8G3144, SalBow8G3884, SalBow1G7772, SalBow6G2110, SalBow8G1576, SalBow5G4546, SalBow5G2653, SalBow2G0759, SalBow8G2301, SalBow8G3267,
SalBow8G5360, SalBow7G4652, SalBow8G2392, SalBow4G0237, SalBow8G1169, SalBow6G3981, SalBow5G5278, SalBow5G4852, SalBow8G1068, SalBow3G2129, SalBow4G0442, SalBow2G1091, SalBow7G1974, SalBow8G0619, SalBow6G6122

MapMan bin: RNA biosynthesis > transcriptional regulation > transcription factor (GRAS)
Identifier: 15.5.12
Parent bin: RNA biosynthesis > transcriptional regulation
